Organism: Nonomuraea aridisoli. Proteins placed by automatic annotation (unreviewed entries).

Sub-pathway: 1-deoxy-D-xylulose 5-phosphate from D-glyceraldehyde 3-phosphate and pyruvate
Step 1 of 1: 1-deoxy-D-xylulose-5-phosphate synthase (EC 2.2.1.7). Genes: dxs (C1J01_13130, A0A2W2EZT6)
  D-glyceraldehyde 3-phosphate + pyruvate + H(+) = 1-deoxy-D-xylulose 5-phosphate + CO2 [RHEA:12605]

Pathway: 1-deoxy-D-xylulose 5-phosphate biosynthesis (metabolic intermediate biosynthesis) in Nonomuraea aridisoli.
